Organism: Thauera terpenica 58Eu. Proteins placed by automatic annotation (unreviewed entries).

Sub-pathway: iminoaspartate from L-aspartate (oxidase route)
Step 1 of 1: L-aspartate oxidase (EC 1.4.3.16). Genes: M622_02345 (S9ZF74)
  L-aspartate + O2 = iminosuccinate + H2O2 [RHEA:25876]

Sub-pathway: quinolinate from iminoaspartate
Step 1 of 1: quinolinate synthase (EC 2.5.1.72). Genes: nadA (M622_15645, T0AYA7)
  iminosuccinate + dihydroxyacetone phosphate = quinolinate + phosphate + 2 H2O + H(+) [RHEA:25888]

Sub-pathway: nicotinate D-ribonucleotide from quinolinate
Step 1 of 1: nicotinate-nucleotide diphosphorylase (carboxylating) (EC 2.4.2.19). Genes: M622_01995 (S9ZEZ8)
  nicotinate beta-D-ribonucleotide + CO2 + diphosphate = quinolinate + 5-phospho-alpha-D-ribose 1-diphosphate + 2 H(+) [RHEA:12733]

Sub-pathway: deamido-NAD(+) from nicotinate D-ribonucleotide
Step 1 of 1: nicotinate-nucleotide adenylyltransferase (EC 2.7.7.18). Genes: nadD (M622_10605, S9ZQ55)
  nicotinate beta-D-ribonucleotide + ATP + H(+) = deamido-NAD(+) + diphosphate [RHEA:22860]

Sub-pathway: NAD(+) from deamido-NAD(+) (L-Gln route)
Step 1 of 1: NAD(+) synthase (glutamine-hydrolyzing) (EC 6.3.5.1). Genes: nadE (M622_09940, T0B2Q1)
  deamido-NAD(+) + L-glutamine + ATP + H2O = L-glutamate + AMP + diphosphate + NAD(+) + H(+) [RHEA:24384]

Pathway: NAD(+) biosynthesis (cofactor biosynthesis) in Thauera terpenica 58Eu.
